Ligand: A0A3L6EQU6
Organism: Zea mays

Receptors in cell-cell communication lists:
- A0A317Y3B7: listed by PlantPhoneDB; from orthologs
- A0A3L6DVE2: listed by PlantPhoneDB; from orthologs
- B6U4D1: listed by PlantPhoneDB; from orthologs
- B7ZYA7: listed by PlantPhoneDB; from orthologs
- LOC100279471: listed by PlantPhoneDB; from orthologs
- LOC103637649: listed by PlantPhoneDB; from orthologs